Urea cycle in Anas platyrhynchos platyrhynchos

Class: Nitrogen metabolism. Proteins placed by automatic annotation (unreviewed entries).

Sub-pathway: (N(omega)-L-arginino)succinate from L-aspartate and L-citrulline
Step 1 of 1: argininosuccinate synthase (EC 6.3.4.5). Genes: ENSAPLG00000010701.2 (U3ITA4)
  L-citrulline + L-aspartate + ATP = 2-(N(omega)-L-arginino)succinate + AMP + diphosphate + H(+) [RHEA:10932]

Sub-pathway: L-ornithine and urea from L-arginine
Step 1 of 1: arginase (EC 3.5.3.1). Genes: ARG2 (U3J7I5)
  L-arginine + H2O = urea + L-ornithine [RHEA:20569]

Not placed at a step:
Other members. Genes: OTC (U3IRI5)
